Organism: Punica granatum
Source: MapMan bin assignment (PLAZA 5.0)

Genes assigned to this bin (2):
- PGR083G0106
- PGR042G3356

MapMan bin: Amino acid metabolism > degradation > cysteine > sulfur dioxygenase
Identifier: 4.2.6.2
Parent bin: Amino acid metabolism > degradation > cysteine
